MapMan bin: Carbohydrate metabolism > nucleotide sugar biosynthesis > UDP-D-galacturonic acid biosynthesis > UDP-D-glucuronic acid 4-epimerase
Species: Amborella trichopoda
Database: MapMan bin assignment (PLAZA 5.0)
Identifier: 3.13.4.1
Parent bin: Carbohydrate metabolism > nucleotide sugar biosynthesis > UDP-D-galacturonic acid biosynthesis

Genes assigned to this bin (4):
- ATR0064G107
- ATR0561G031
- ATR0580G053
- ATR0782G226
